L-tyrosine biosynthesis in Ascobolus immersus RN42

Class: Amino-acid biosynthesis. Proteins placed by automatic annotation (unreviewed entries).

Sub-pathway: (4-hydroxyphenyl)pyruvate from prephenate (NADP(+) route)
Step 1 of 1: prephenate dehydrogenase (NADP(+)) (EC 1.3.1.13). Genes: BJ508DRAFT_222300 (A0A3N4IMP6)
  prephenate + NADP(+) = 3-(4-hydroxyphenyl)pyruvate + CO2 + NADPH [RHEA:21640]
